A KEGG organism pathway
Organism: Acinetobacter bouvetii (Prokaryotes > Bacteria > other Gammaproteobacteria > Acinetobacter)
The steps and any description are KEGG's general ones. This genome's genes are matched to them by orthology.

[Reactions]
- L-Tyrosine <=> 3-(4-Hydroxyphenyl)pyruvate. L-Tyrosine + 2-Oxoglutarate <=> 3-(4-Hydroxyphenyl)pyruvate + L-Glutamate (R00734, EC 2.6.1.1, 2.6.1.57, 2.6.1.9). Catalysed by aspartate aminotransferase: aspC (ACBO_09680); histidinol-phosphate aminotransferase: hisC (ACBO_06360), hisC2 (ACBO_10850); aromatic-amino-acid transaminase: tyrB (ACBO_07720).
- Prephenate => 3-(4-Hydroxyphenyl)pyruvate. Prephenate + NAD+ <=> 3-(4-Hydroxyphenyl)pyruvate + CO2 + NADH + H+ (R01728, EC 1.3.1.12). Catalysed by cyclohexadieny/prephenate dehydrogenase / 3-phosphoshikimate 1-carboxyvinyltransferase: aroA (ACBO_10860).

Name of this pathway: Novobiocin biosynthesis - Acinetobacter bouvetii
KEGG pathway abou00401
Class: Metabolism > Biosynthesis of other secondary metabolites
